Protein translocation > nucleus > nucleocytoplasmic transport > nuclear pore complex (NPC)
Ananas comosus, MapMan bin assignment (PLAZA 5.0)

Identifier: 23.5.1.1
Parent bin: Protein translocation > nucleus > nucleocytoplasmic transport
Child terms with annotated genes: Protein translocation > nucleus > nucleocytoplasmic transport > nuclear pore complex (NPC) > outer ring (12); Protein translocation > nucleus > nucleocytoplasmic transport > nuclear pore complex (NPC) > inner ring (4); Protein translocation > nucleus > nucleocytoplasmic transport > nuclear pore complex (NPC) > linker subcomplex (3); Protein translocation > nucleus > nucleocytoplasmic transport > nuclear pore complex (NPC) > transmembrane ring (3); Protein translocation > nucleus > nucleocytoplasmic transport > nuclear pore complex (NPC) > nuclear basket (4); Protein translocation > nucleus > nucleocytoplasmic transport > nuclear pore complex (NPC) > central subcomplex (6); Protein translocation > nucleus > nucleocytoplasmic transport > nuclear pore complex (NPC) > cytoplasmic filaments (5)

Protein translocation > nucleus > nucleocytoplasmic transport > nuclear pore complex (NPC) > outer ring (12):
- Aco023948
- LOC109720303 (nuclear pore complex protein NUP43-like)
- LOC109722634 (protein SEH1)
- Aco013622
- Aco017676
- Aco011461
- Aco018776
- Aco018014
- Aco005997
- Aco029157
- LOC109711639 (protein RAE1)
- Aco000173

Protein translocation > nucleus > nucleocytoplasmic transport > nuclear pore complex (NPC) > inner ring (4):
Aco000251, Aco014273, Aco021098, LOC109725490

Protein translocation > nucleus > nucleocytoplasmic transport > nuclear pore complex (NPC) > linker subcomplex (3):
- LOC109708976 (nuclear pore complex protein NUP93A-like)
- Aco006557
- Aco027554

Protein translocation > nucleus > nucleocytoplasmic transport > nuclear pore complex (NPC) > transmembrane ring (3):
- Aco011891
- Aco017327
- Aco026997

Protein translocation > nucleus > nucleocytoplasmic transport > nuclear pore complex (NPC) > nuclear basket (4):
Aco002915 Aco005139 Aco008752 LOC109708871

Protein translocation > nucleus > nucleocytoplasmic transport > nuclear pore complex (NPC) > central subcomplex (6):
Aco003700, Aco004934, Aco005996, LOC109715952, LOC109719260, LOC109728407

Protein translocation > nucleus > nucleocytoplasmic transport > nuclear pore complex (NPC) > cytoplasmic filaments (5):
- Aco022357
- Aco022934
- Aco023492
- Aco017893
- Aco017732
